Nitrogen metabolism in Xenorhabdus japonica DSM 16522
Subsystem of EMBL GEMs Xenorhabdus japonica DSM 16522, a genome-scale metabolic model of Xenorhabdus japonica DSM 16522. It holds 7 reactions and 3 genes.
The model file names no subsystems; reactions are grouped by the subsystem or pathway that their identifiers have in BiGG, VMH, KEGG or MetaCyc, so a group may be only a fragment of its pathway.

1. 4-(2-Aminoethyl)-1,2-benzenediol:oxygen oxidoreductase(deaminating)(flavin-containing), EC 1.4.99.4
   Dopamine + H2O + O2 -> 3,4-Dihydroxyphenylacetaldehyde + Hydrogen peroxide + Ammonium  (periplasm)

2. NADH:flavorubredoxin oxidoreductase, EC 1.7.1.14
   H+ + NADH + 2 Nitric oxide -> H2O + Nitrous oxide + NAD+  (cytosol)
   Genes: WP_092521315.1 and WP_092521335.1

3. Nitrate reductase (Ubiquinol-8)
   Ubiquinol-8 [cytosol] + Nitrate [periplasm] -> Ubiquinone-8 [cytosol] + H2O [periplasm] + Nitrite [periplasm]

4. Nitric oxide dioxygenase, EC 1.14.12.17
   NADH + 2 Nitric oxide + 2 O2 -> H+ + NAD+ + 2 Nitrate  (cytosol)
   Genes: WP_092519093.1

5. Nitric oxide dioxygenase, EC 1.14.12.17
   NADPH + 2 Nitric oxide + 2 O2 -> H+ + NADP+ + 2 Nitrate  (cytosol)
   Genes: WP_092519093.1

6. Phenethylamine oxidase, EC 1.4.3.6
   H2O + O2 + Phenethylamine -> Hydrogen peroxide + Ammonium + Phenylacetaldehyde  (periplasm)

7. Tyramine:oxygen oxidoreductase(deaminating)(flavin-containing) (periplasm), EC 1.4.99.4
   H2O + O2 + Tyramine -> 4-Hydroxyphenylacetaldehyde + Hydrogen peroxide + Ammonium  (periplasm)

Genes: WP_092521315.1, WP_092521335.1, WP_092519093.1